# Cellular respiration > glycolysis > cytosolic glycolysis > phosphofructokinase activities > pyrophosphate-dependent phosphofructokinase

Organism: Magnolia biondii
Source: MapMan bin assignment (PLAZA 5.0)

Genes assigned to this bin (4):
MBI01_g22962_MAGBIO, MBI04_g22928_MAGBIO, MBI04_g42538_MAGBIO, MBI19_g41379_MAGBIO

Identifier: 2.1.1.1.2
Parent bin: Cellular respiration > glycolysis > cytosolic glycolysis > phosphofructokinase activities
